Organism: Arabidopsis thaliana
Source: MapMan bin assignment (MapMan store resource 532)

Genes assigned to this bin (2):
- TOC33 (translocon at the outer envelope membrane of chloroplasts 33)
- TOC34 (translocon at the outer envelope membrane of chloroplasts 34)

MapMan bin: Protein translocation > chloroplast > outer envelope TOC translocation system > receptor GTPase (Toc33/Toc34)
Identifier: 23.1.2.3
Parent bin: Protein translocation > chloroplast > outer envelope TOC translocation system
